# Peroxisome - Myotis davidii (David's myotis)
KEGG pathway myd04146
Organism: Myotis davidii (David's myotis) (Eukaryotes > Animals > Mammals > Chiroptera)
Genes are placed on KEGG's reference pathway by orthology. The organism may not use every step.
Class: Cellular Processes > Transport and catabolism

Peroxisomes are essential organelles that play a key role in redox signalling and lipid homeostasis. They contribute to many crucial metabolic processes such as fatty acid oxidation, biosynthesis of ether lipids and free radical detoxification. The biogenesis of peroxisomes starts with the early peroxins PEX3, PEX16 and PEX19 and proceeds via several steps. The import of membrane proteins into peroxisomes needs PEX19 for recognition, targeting and insertion via docking at PEX3. Matrix proteins in the cytosol are recognized by peroxisomal targeting signals (PTS) and transported to the docking complex at the peroxisomal membrane. Peroxisomes' deficiencies lead to severe and often fatal inherited peroxisomal disorders (PD). PDs are usually classified in two groups. The first group is disorders of peroxisome biogenesis which include Zellweger syndrome, and the second group is single peroxisomal enzyme deficiencies.

[Interactions and regulation (reference wiring, genes placed by orthology)]
* PEX1 is linked to PEX6 (relation type not given).
* PEX6 is linked to PEX26 (relation type not given).
* PEX7 is linked to PEX5/PEX5L (relation type not given).
* PEX5/PEX5L is linked to PEX14 (relation type not given).
* PEX13 is linked to PEX14 (relation type not given).

[Genes]
* PEX16 (102771376): peroxisomal biogenesis factor 16 [K13335]
* PEX3 (102758423): peroxisomal biogenesis factor 3 [K13336]
* PEX19 (102755967): peroxisomal biogenesis factor 19 [K13337]
* ABCD3 (102754249): ATP binding cassette subfamily D member 3 [K05677; EC 7.6.2.4]
* PEX1 (102760230): peroxisomal biogenesis factor 1 [K13338; EC 3.6.4.-]
* PEX6 (102763467): peroxisomal biogenesis factor 6 [K13339; EC 3.6.4.-]
* PEX26 (102752119): peroxisomal biogenesis factor 26 [K13340]
* PEX7 (102771028): peroxisomal biogenesis factor 7 [K13341]
* PEX5 (102753098): peroxisomal biogenesis factor 5 [K13342]
* PEX5L (102760853): peroxisomal biogenesis factor 5 like [K13342]
* PEX14 (102768066): peroxisomal biogenesis factor 14 [K13343]
* PEX13 (102773614): peroxisomal biogenesis factor 13 [K13344]
* PEX12 (102767264): peroxisomal biogenesis factor 12 [K13345]
* PEX10 (102775080): peroxisomal biogenesis factor 10 [K13346; EC 2.3.2.27]
* PEX2 (102753790): peroxisomal biogenesis factor 2 [K06664; EC 2.3.2.27, 2.3.2.36]
* PXMP2 (102755113): peroxisomal membrane protein 2 [K13347]
* MPV17L2 (102763084): MPV17 mitochondrial inner membrane protein like 2 [K13348]
* MPV17 (102766177): MPV17, mitochondrial inner membrane protein [K13348]
* MPV17L (102756373): MPV17 mitochondrial inner membrane protein like [K13349]
* PXMP4 (102770096): peroxisomal membrane protein 4 [K13350]
* PEX11A (102759736): peroxisomal biogenesis factor 11 alpha [K13351]
* PEX11B (102759669): peroxisomal biogenesis factor 11 beta [K13352]
* PEX11G (102775015): peroxisomal biogenesis factor 11 gamma [K13353]
* SLC25A17 (102773875): solute carrier family 25 member 17 [K13354]
* HACL1 (102760568): 2-hydroxyacyl-CoA lyase 1 [K12261; EC 4.1.2.63]
* AMACR (102757512): alpha-methylacyl-CoA racemase [K01796; EC 5.1.99.4]
* PHYH (102753013): phytanoyl-CoA 2-hydroxylase [K00477; EC 1.14.11.18]
* ACOX1 (102752805): acyl-CoA oxidase 1 [K00232; EC 1.3.3.6]
* ACOX3 (102766056): acyl-CoA oxidase 3, pristanoyl [K00232; EC 1.3.3.6]
* ACOX2 (102766328): acyl-CoA oxidase 2 [K10214; EC 1.17.99.3]
* HSD17B4 (102767159): hydroxysteroid 17-beta dehydrogenase 4 [K12405; EC 1.1.1.-, 4.2.1.107, 4.2.1.119]
* SCP2 (102765227): sterol carrier protein 2 [K08764; EC 2.3.1.176]
* 102764710: bile acid-CoA:amino acid N-acyltransferase [K00659; EC 2.3.1.65, 3.1.2.27, 3.1.2.2]
* 102764048: bile acid-CoA:amino acid N-acyltransferase [K00659; EC 2.3.1.65, 3.1.2.27, 3.1.2.2]
* EHHADH (102771761): enoyl-CoA hydratase and 3-hydroxyacyl CoA dehydrogenase [K07514; EC 4.2.1.17, 1.1.1.35, 5.3.3.8]
* ACAA1 (102759768): acetyl-CoA acyltransferase 1 [K07513; EC 2.3.1.16]
* DECR2 (102760553): 2,4-dienoyl-CoA reductase 2 [K13237; EC 1.3.1.124]
* ECH1 (102770725): enoyl-CoA hydratase 1 [K12663; EC 5.3.3.21]
* ABCD1 (102761983): ATP binding cassette subfamily D member 1 [K05675; EC 7.6.2.4]
* ABCD2 (102770876): ATP binding cassette subfamily D member 2 [K05676; EC 7.6.2.4]
* ABCD4 (102758816): ATP binding cassette subfamily D member 4 [K05678; EC 7.6.2.8]
* SLC27A2 (102767645): solute carrier family 27 member 2 [K08746; EC 6.2.1.-, 6.2.1.3]
* ACSL4 (102770310): acyl-CoA synthetase long-chain family member 4 [K01897; EC 6.2.1.3]
* ACSL1 (102761529): acyl-CoA synthetase long-chain family member 1 [K01897; EC 6.2.1.3]
* ACSL5 (102765104): acyl-CoA synthetase long-chain family member 5 [K01897; EC 6.2.1.3]
* ACSL6 (102768995): acyl-CoA synthetase long-chain family member 6 [K01897; EC 6.2.1.3]
* ACSL3 (102773062): acyl-CoA synthetase long-chain family member 3 [K01897; EC 6.2.1.3]
* PECR (102767284): peroxisomal trans-2-enoyl-CoA reductase [K07753; EC 1.3.1.38]
* ECI2 (102769706): enoyl-CoA delta isomerase 2 [K13239; EC 5.3.3.8]
* NUDT7 (102768569): nudix hydrolase 7 [K17879; EC 3.6.1.77]
* NUDT12 (102773588): nudix hydrolase 12 [K03426; EC 3.6.1.22]
* NUDT13 (102751414): nudix hydrolase 13 [K03426; EC 3.6.1.22]
* ACOT8 (102767910): acyl-CoA thioesterase 8 [K11992; EC 3.1.2.27]
* CRAT (102766836): carnitine O-acetyltransferase [K00624; EC 2.3.1.7]
* CROT (102755354): carnitine O-octanoyltransferase [K05940; EC 2.3.1.137]
* GNPAT (102753196): glyceronephosphate O-acyltransferase [K00649; EC 2.3.1.42]
* AGPS (102756569): alkylglycerone phosphate synthase [K00803; EC 2.5.1.26]
* FAR2 (102756698): fatty acyl-CoA reductase 2 [K13356; EC 1.2.1.84]
* FAR1 (102761437): fatty acyl-CoA reductase 1 [K13356; EC 1.2.1.84]
* MVK (102752866): mevalonate kinase [K00869; EC 2.7.1.36]
* PMVK (102759157): phosphomevalonate kinase [K13273; EC 2.7.4.2]
* AGXT (102764532): alanine-glyoxylate aminotransferase [K00830; EC 2.6.1.44, 2.6.1.45, 2.6.1.51]
* DAO (102759757): D-amino acid oxidase [K00273; EC 1.4.3.3]
* DDO (102760479): D-aspartate oxidase [K00272; EC 1.4.3.1]
* IDH1 (102757893): isocitrate dehydrogenase (NADP(+)) 1, cytosolic [K00031; EC 1.1.1.42]
* IDH2 (102759038): isocitrate dehydrogenase (NADP(+)) 2, mitochondrial [K00031; EC 1.1.1.42]
* PAOX (102769158): polyamine oxidase [K00308; EC 1.5.3.13]
* PIPOX (102772313): pipecolic acid and sarcosine oxidase [K00306; EC 1.5.3.1, 1.5.3.7]
* HMGCL (102772561): 3-hydroxymethyl-3-methylglutaryl-CoA lyase [K01640; EC 4.1.3.4]
* HMGCLL1 (102767277): 3-hydroxymethyl-3-methylglutaryl-CoA lyase like 1 [K01640; EC 4.1.3.4]
* HAO1 (102775501): hydroxyacid oxidase 1 [K11517; EC 1.1.3.15]
* HAO2 (102773058): hydroxyacid oxidase 2 [K11517; EC 1.1.3.15]
* CAT (102769660): catalase [K03781; EC 1.11.1.6]
* PRDX5 (102754279): peroxiredoxin 5 [K11187; EC 1.11.1.24]
* SOD1 (102754184): superoxide dismutase 1 [K04565; EC 1.15.1.1]
* SOD2 (102755719): superoxide dismutase 2 [K04564; EC 1.15.1.1]
* NOS2 (102768087): nitric oxide synthase 2 [K13241; EC 1.14.13.39]
* PRDX1 (102764098): peroxiredoxin 1 [K13279; EC 1.11.1.24]
* EPHX2 (102755564): epoxide hydrolase 2 [K08726; EC 3.3.2.10, 3.1.3.76]
* GSTK1 (102751529): glutathione S-transferase kappa 1 [K13299; EC 2.5.1.18]
* XDH (102773370): xanthine dehydrogenase [K00106; EC 1.17.1.4, 1.17.3.2]
* 102772479: dehydrogenase/reductase SDR family member 4 [K11147; EC 1.1.-.-]

[Related pathways]
* Fatty acid degradation; Primary bile acid biosynthesis; Purine metabolism; Glycerophospholipid metabolism; Ether lipid metabolism; Retinol metabolism; Terpenoid backbone biosynthesis; PPAR signaling pathway
